# Tyrosine metabolism - Phytobacter ursingii
KEGG pathway kin00350
Organism: Phytobacter ursingii (Prokaryotes > Bacteria > Enterobacteria > Phytobacter)
The steps and any description are KEGG's general ones. This genome's genes are matched to them by orthology.
Class: Metabolism > Amino acid metabolism

Reactions
L-Tyrosine <=> 3-(4-Hydroxyphenyl)pyruvate. L-Tyrosine + 2-Oxoglutarate <=> 3-(4-Hydroxyphenyl)pyruvate + L-Glutamate (R00734, EC 2.6.1.1, 2.6.1.57, 2.6.1.9). Catalysed by aspartate aminotransferase: AB182_16455; histidinol-phosphate aminotransferase: AB182_10080, AB182_07995; aromatic-amino-acid transaminase: AB182_23380, AB182_28795.
L-Tyrosine <=> Phenol. L-Tyrosine + H2O <=> Phenol + Pyruvate + Ammonia (R00728, EC 4.1.99.2). Catalysed by tyrosine phenol-lyase: AB182_14870.
2,4-Dihydroxyhept-2-enedioate => Succinate semialdehyde. Succinate semialdehyde + Pyruvate <=> 2,4-Dihydroxyhept-2-enedioate (R01647, EC 4.1.2.52). Catalysed by 4-hydroxy-2-oxoheptanedioate aldolase: AB182_20240.
Succinate semialdehyde => Succinate. Succinate semialdehyde + NAD+ + H2O <=> Succinate + NADH + H+ (R00713, EC 1.2.1.16). Catalysed by succinate-semialdehyde dehydrogenase / glutarate-semialdehyde dehydrogenase: gabD (AB182_28130).
Succinate semialdehyde => Succinate. Succinate semialdehyde + NADP+ + H2O <=> Succinate + NADPH + H+ (R00714, EC 1.2.1.16, 1.2.1.79). Catalysed by succinate-semialdehyde dehydrogenase / glutarate-semialdehyde dehydrogenase: gabD.
(R)-3-(4-Hydroxyphenyl)lactate <=> 3-(4-Hydroxyphenyl)pyruvate. (R)-3-(4-Hydroxyphenyl)lactate + NAD+ <=> 3-(4-Hydroxyphenyl)pyruvate + NADH + H+ (R03337, EC 1.1.1.237). Catalysed by hydroxycarboxylate dehydrogenase B: AB182_18530, AB182_12390.
(R)-3-(4-Hydroxyphenyl)lactate <=> 3-(4-Hydroxyphenyl)pyruvate. (R)-3-(4-Hydroxyphenyl)lactate + NADP+ <=> 3-(4-Hydroxyphenyl)pyruvate + NADPH + H+ (R03339, EC 1.1.1.237). Catalysed by hydroxycarboxylate dehydrogenase B: AB182_18530, AB182_12390.
3,4-Dihydroxyphenylethyleneglycol <=> 3,4-Dihydroxymandelaldehyde. 3,4-Dihydroxyphenylethyleneglycol + NAD+ <=> 3,4-Dihydroxymandelaldehyde + NADH + H+ (R04880, EC 1.1.1.1). Catalysed by alcohol dehydrogenase: AB182_24755; S-(hydroxymethyl)glutathione dehydrogenase / alcohol dehydrogenase: AB182_12720; acetaldehyde dehydrogenase / alcohol dehydrogenase: AB182_13300; alcohol dehydrogenase: AB182_14090.
